Organism: Carica papaya
Source: PlantRegMap
Method: promoter scan with the factor's binding motif, no further support

Genes with the motif in their promoter (444):
evm.TU.contig_28807, evm.TU.contig_30593, evm.TU.contig_31087, evm.TU.contig_32795, evm.TU.contig_33643, evm.TU.contig_34042, evm.TU.contig_34472, evm.TU.contig_34677, evm.TU.contig_34911, evm.TU.contig_35152, evm.TU.contig_36028, evm.TU.contig_36119, evm.TU.contig_36275, evm.TU.contig_36472, evm.TU.contig_36644, evm.TU.contig_36927, evm.TU.contig_37112, evm.TU.contig_37155, evm.TU.contig_38326, evm.TU.contig_38707, evm.TU.contig_38868, evm.TU.contig_39093, evm.TU.contig_39095, evm.TU.contig_39365, evm.TU.contig_39760,
evm.TU.contig_40305, evm.TU.contig_40706, evm.TU.contig_41035, evm.TU.contig_41115, evm.TU.contig_41408, evm.TU.contig_41782, evm.TU.contig_42410, evm.TU.contig_42438, evm.TU.contig_42778, evm.TU.contig_43572, evm.TU.contig_43585, evm.TU.contig_43902, evm.TU.contig_44017, evm.TU.contig_44244, evm.TU.contig_44292, evm.TU.contig_44490, evm.TU.contig_44722, evm.TU.contig_45753, evm.TU.contig_45989, evm.TU.contig_46547, evm.TU.contig_46781, evm.TU.supercontig_0.190, evm.TU.supercontig_1.143, evm.TU.supercontig_1.209, evm.TU.supercontig_1.255,
evm.TU.supercontig_1.276, evm.TU.supercontig_1.308, evm.TU.supercontig_1.321, evm.TU.supercontig_1.333, evm.TU.supercontig_10.104, evm.TU.supercontig_10.115, evm.TU.supercontig_10.254, evm.TU.supercontig_10.255, evm.TU.supercontig_101.1, evm.TU.supercontig_103.98, evm.TU.supercontig_104.105, evm.TU.supercontig_104.80, evm.TU.supercontig_104.81, evm.TU.supercontig_1046.4, evm.TU.supercontig_1059.2, evm.TU.supercontig_107.130, evm.TU.supercontig_107.9, evm.TU.supercontig_1074.1, evm.TU.supercontig_108.10, evm.TU.supercontig_108.68, evm.TU.supercontig_109.21, evm.TU.supercontig_109.26, evm.TU.supercontig_11.105, evm.TU.supercontig_11.166, evm.TU.supercontig_11.75,
evm.TU.supercontig_110.1, evm.TU.supercontig_111.49, evm.TU.supercontig_112.43, evm.TU.supercontig_112.88, evm.TU.supercontig_1135.1, evm.TU.supercontig_114.37, evm.TU.supercontig_114.61, evm.TU.supercontig_115.15, evm.TU.supercontig_115.62, evm.TU.supercontig_116.85, evm.TU.supercontig_117.2, evm.TU.supercontig_117.28, evm.TU.supercontig_119.46, evm.TU.supercontig_119.60, evm.TU.supercontig_12.56, evm.TU.supercontig_124.57, evm.TU.supercontig_125.17, evm.TU.supercontig_125.47, evm.TU.supercontig_126.52, evm.TU.supercontig_126.7, evm.TU.supercontig_128.12, evm.TU.supercontig_128.8, evm.TU.supercontig_129.16, evm.TU.supercontig_129.36, evm.TU.supercontig_129.66,
evm.TU.supercontig_129.67, evm.TU.supercontig_1294.2, evm.TU.supercontig_13.12, evm.TU.supercontig_13.131, evm.TU.supercontig_13.51, evm.TU.supercontig_13.52, evm.TU.supercontig_13.8, evm.TU.supercontig_130.14, evm.TU.supercontig_130.47, evm.TU.supercontig_130.82, evm.TU.supercontig_131.25, evm.TU.supercontig_132.13, evm.TU.supercontig_132.36, evm.TU.supercontig_135.44, evm.TU.supercontig_137.10, evm.TU.supercontig_14.4, evm.TU.supercontig_14.60, evm.TU.supercontig_140.9, evm.TU.supercontig_142.12, evm.TU.supercontig_142.33, evm.TU.supercontig_145.18, evm.TU.supercontig_148.28, evm.TU.supercontig_149.18, evm.TU.supercontig_150.19, evm.TU.supercontig_150.29,
evm.TU.supercontig_152.17, evm.TU.supercontig_155.27, evm.TU.supercontig_1556.1, evm.TU.supercontig_1556.2, evm.TU.supercontig_157.11, evm.TU.supercontig_157.19, evm.TU.supercontig_159.13, evm.TU.supercontig_159.9, evm.TU.supercontig_1598.1, evm.TU.supercontig_16.12, evm.TU.supercontig_16.154, evm.TU.supercontig_16.165, evm.TU.supercontig_16.186, evm.TU.supercontig_16.187, evm.TU.supercontig_16.71, evm.TU.supercontig_16.9, evm.TU.supercontig_1608.1, evm.TU.supercontig_163.2, evm.TU.supercontig_166.4, evm.TU.supercontig_168.15, evm.TU.supercontig_1680.2, evm.TU.supercontig_169.16, evm.TU.supercontig_169.42, evm.TU.supercontig_169.9, evm.TU.supercontig_17.198,
evm.TU.supercontig_171.18, evm.TU.supercontig_171.34, evm.TU.supercontig_171.39, evm.TU.supercontig_171.5, evm.TU.supercontig_175.6, evm.TU.supercontig_1755.1, evm.TU.supercontig_178.24, evm.TU.supercontig_178.8, evm.TU.supercontig_179.5, evm.TU.supercontig_18.165, evm.TU.supercontig_18.193, evm.TU.supercontig_18.198, evm.TU.supercontig_18.22, evm.TU.supercontig_18.90, evm.TU.supercontig_180.10, evm.TU.supercontig_183.22, evm.TU.supercontig_19.134, evm.TU.supercontig_19.198, evm.TU.supercontig_19.205, evm.TU.supercontig_19.269, evm.TU.supercontig_19.274, evm.TU.supercontig_19.41, evm.TU.supercontig_192.1, evm.TU.supercontig_194.17, evm.TU.supercontig_196.7,
evm.TU.supercontig_199.13, evm.TU.supercontig_2.103, evm.TU.supercontig_2.161, evm.TU.supercontig_2.276, evm.TU.supercontig_2.305, evm.TU.supercontig_2.323, evm.TU.supercontig_2.372, evm.TU.supercontig_20.157, evm.TU.supercontig_20.89, evm.TU.supercontig_200.23, evm.TU.supercontig_200.33, evm.TU.supercontig_200.34, evm.TU.supercontig_201.12, evm.TU.supercontig_202.11, evm.TU.supercontig_2048.1, evm.TU.supercontig_21.128, evm.TU.supercontig_21.131, evm.TU.supercontig_21.159, evm.TU.supercontig_21.169, evm.TU.supercontig_21.197, evm.TU.supercontig_21.39, evm.TU.supercontig_21.68, evm.TU.supercontig_213.5, evm.TU.supercontig_217.20, evm.TU.supercontig_227.7,
evm.TU.supercontig_228.7, evm.TU.supercontig_23.122, evm.TU.supercontig_23.21, evm.TU.supercontig_23.30, evm.TU.supercontig_23.48, evm.TU.supercontig_23.49, evm.TU.supercontig_235.4, evm.TU.supercontig_238.5, evm.TU.supercontig_24.45, evm.TU.supercontig_24.61, evm.TU.supercontig_246.8, evm.TU.supercontig_25.138, evm.TU.supercontig_25.172, evm.TU.supercontig_25.3, evm.TU.supercontig_26.125, evm.TU.supercontig_26.129, evm.TU.supercontig_26.289, evm.TU.supercontig_26.30, evm.TU.supercontig_26.56, evm.TU.supercontig_263.31, evm.TU.supercontig_264.4, evm.TU.supercontig_27.16, evm.TU.supercontig_27.208, evm.TU.supercontig_27.235, evm.TU.supercontig_27.4,
evm.TU.supercontig_2782.1, evm.TU.supercontig_28.108, evm.TU.supercontig_284.7, evm.TU.supercontig_286.10, evm.TU.supercontig_29.105, evm.TU.supercontig_29.177, evm.TU.supercontig_292.7, evm.TU.supercontig_3.157, evm.TU.supercontig_3.235, evm.TU.supercontig_3.323, evm.TU.supercontig_3.428, evm.TU.supercontig_3.462, evm.TU.supercontig_3.463, evm.TU.supercontig_3.487, evm.TU.supercontig_30.23, evm.TU.supercontig_30.64, evm.TU.supercontig_30.82, evm.TU.supercontig_3079.1, evm.TU.supercontig_311.10, evm.TU.supercontig_32.159, evm.TU.supercontig_326.4, evm.TU.supercontig_3272.1, evm.TU.supercontig_33.121, evm.TU.supercontig_33.132, evm.TU.supercontig_33.170,
evm.TU.supercontig_334.3, evm.TU.supercontig_335.2, evm.TU.supercontig_34.105, evm.TU.supercontig_34.151, evm.TU.supercontig_34.49, evm.TU.supercontig_35.53, evm.TU.supercontig_357.5, evm.TU.supercontig_36.17, evm.TU.supercontig_36.204, evm.TU.supercontig_36.205, evm.TU.supercontig_36.24, evm.TU.supercontig_36.27, evm.TU.supercontig_37.215, evm.TU.supercontig_3791.1, evm.TU.supercontig_38.38, evm.TU.supercontig_38.81, evm.TU.supercontig_39.55, evm.TU.supercontig_3970.1, evm.TU.supercontig_4.126, evm.TU.supercontig_4.157, evm.TU.supercontig_4.158, evm.TU.supercontig_4.188, evm.TU.supercontig_4.189, evm.TU.supercontig_4.92, evm.TU.supercontig_40.43,
evm.TU.supercontig_40.49, evm.TU.supercontig_400.1, evm.TU.supercontig_411.2, evm.TU.supercontig_42.63, evm.TU.supercontig_43.153, evm.TU.supercontig_43.55, evm.TU.supercontig_43.70, evm.TU.supercontig_438.5, evm.TU.supercontig_44.111, evm.TU.supercontig_44.124, evm.TU.supercontig_445.4, evm.TU.supercontig_46.112, evm.TU.supercontig_46.58, evm.TU.supercontig_462.1, evm.TU.supercontig_47.15, evm.TU.supercontig_48.127, evm.TU.supercontig_48.159, evm.TU.supercontig_48.225, evm.TU.supercontig_480.3, evm.TU.supercontig_485.1, evm.TU.supercontig_49.1, evm.TU.supercontig_49.130, evm.TU.supercontig_49.151, evm.TU.supercontig_49.161, evm.TU.supercontig_5.123,
evm.TU.supercontig_5.143, evm.TU.supercontig_5.167, evm.TU.supercontig_5.26, evm.TU.supercontig_5.27, evm.TU.supercontig_5.320, evm.TU.supercontig_5.334, evm.TU.supercontig_5.44, evm.TU.supercontig_5.54, evm.TU.supercontig_5.89, evm.TU.supercontig_50.21, evm.TU.supercontig_5007.1, evm.TU.supercontig_51.131, evm.TU.supercontig_514.3, evm.TU.supercontig_519.7, evm.TU.supercontig_52.146, evm.TU.supercontig_52.55, evm.TU.supercontig_52.90, evm.TU.supercontig_53.140, evm.TU.supercontig_53.155, evm.TU.supercontig_532.1, evm.TU.supercontig_55.19, evm.TU.supercontig_56.92, evm.TU.supercontig_57.51, evm.TU.supercontig_57.78, evm.TU.supercontig_58.126,
evm.TU.supercontig_589.3, evm.TU.supercontig_6.149, evm.TU.supercontig_6.24, evm.TU.supercontig_6.336, evm.TU.supercontig_6.347, evm.TU.supercontig_6.77, evm.TU.supercontig_60.24, evm.TU.supercontig_608.3, evm.TU.supercontig_62.42, evm.TU.supercontig_621.2, evm.TU.supercontig_638.2, evm.TU.supercontig_65.3, evm.TU.supercontig_65.35, evm.TU.supercontig_66.44, evm.TU.supercontig_66.61, evm.TU.supercontig_67.61, evm.TU.supercontig_694.2, evm.TU.supercontig_7.188, evm.TU.supercontig_7.224, evm.TU.supercontig_7.32, evm.TU.supercontig_7.61, evm.TU.supercontig_7.95, evm.TU.supercontig_70.124, evm.TU.supercontig_70.42, evm.TU.supercontig_72.22,
evm.TU.supercontig_73.14, evm.TU.supercontig_73.20, evm.TU.supercontig_74.5, evm.TU.supercontig_74.50, evm.TU.supercontig_74.82, evm.TU.supercontig_74.91, evm.TU.supercontig_75.74, evm.TU.supercontig_753.2, evm.TU.supercontig_76.55, evm.TU.supercontig_77.5, evm.TU.supercontig_77.61, evm.TU.supercontig_78.17, evm.TU.supercontig_78.50, evm.TU.supercontig_78.82, evm.TU.supercontig_79.7, evm.TU.supercontig_793.1, evm.TU.supercontig_8.107, evm.TU.supercontig_8.119, evm.TU.supercontig_8.126, evm.TU.supercontig_8.134, evm.TU.supercontig_8.222, evm.TU.supercontig_8.91, evm.TU.supercontig_80.107, evm.TU.supercontig_80.38, evm.TU.supercontig_80.63,
evm.TU.supercontig_80.92, evm.TU.supercontig_81.106, evm.TU.supercontig_81.110, evm.TU.supercontig_81.141, evm.TU.supercontig_81.28, evm.TU.supercontig_81.36, evm.TU.supercontig_81.41, evm.TU.supercontig_81.43, evm.TU.supercontig_81.45, evm.TU.supercontig_81.61, evm.TU.supercontig_829.1, evm.TU.supercontig_83.71, evm.TU.supercontig_836.3, evm.TU.supercontig_84.122, evm.TU.supercontig_84.49, evm.TU.supercontig_84.60, evm.TU.supercontig_84.98, evm.TU.supercontig_85.60, evm.TU.supercontig_85.61, evm.TU.supercontig_856.2, evm.TU.supercontig_87.113, evm.TU.supercontig_87.116, evm.TU.supercontig_87.65, evm.TU.supercontig_89.15, evm.TU.supercontig_89.3,
evm.TU.supercontig_89.5, evm.TU.supercontig_898.2, evm.TU.supercontig_9.126, evm.TU.supercontig_9.131, evm.TU.supercontig_9.186, evm.TU.supercontig_9.201, evm.TU.supercontig_9.223, evm.TU.supercontig_9.227, evm.TU.supercontig_9.270, evm.TU.supercontig_91.2, evm.TU.supercontig_91.82, evm.TU.supercontig_911.1, evm.TU.supercontig_911.2, evm.TU.supercontig_92.17, evm.TU.supercontig_92.47, evm.TU.supercontig_94.32, evm.TU.supercontig_94.40, evm.TU.supercontig_953.3, evm.TU.supercontig_96.31, evm.TU.supercontig_96.49, evm.TU.supercontig_97.11, evm.TU.supercontig_97.86, evm.TU.supercontig_98.24, evm.TU.supercontig_989.1, evm.TU.supercontig_99.60,
evm.TU.supercontig_999.2, gevm.TU.contig_24415.8, gevm.TU.contig_25364.3, gevm.TU.contig_28699.1, gevm.TU.contig_29144.1, gevm.TU.contig_29998.1, gevm.TU.contig_30677.2, gevm.TU.contig_30825.1, gevm.TU.contig_30825.2, gevm.TU.contig_30912.1, gevm.TU.contig_30912.2, gevm.TU.contig_30992.3, gevm.TU.contig_32489.1, gevm.TU.contig_33276.3, gevm.TU.contig_34934.2, gevm.TU.contig_36520.2, gevm.TU.contig_36787.1, gevm.TU.contig_36787.2, gevm.TU.contig_40543.2

Regulon: evm.TU.supercontig_74.64 targets
